A KEGG organism pathway
Organism: Hydrocarboniclastica marina (Prokaryotes > Bacteria > other Gammaproteobacteria > Hydrocarboniclastica)
Derived from the reference map by orthology, which does not show that the pathway is active here.

Genes
- mutS (soil367_05035): DNA mismatch repair protein MutS [K03555]
- soil367_12135: DNA mismatch repair endonuclease MutL [K03572]
- soil367_01710: ATP-dependent helicase [K03657; EC 5.6.2.4]
- soil367_16145: DNA helicase II [K03657; EC 5.6.2.4]
- soil367_05955: exodeoxyribonuclease I [K01141; EC 3.1.11.1]
- soil367_07650: exodeoxyribonuclease VII large subunit [K03601; EC 3.1.11.6]
- soil367_03975: exodeoxyribonuclease VII small subunit [K03602; EC 3.1.11.6]
- recJ (soil367_04670): single-stranded-DNA-specific exonuclease RecJ [K07462; EC 3.1.-.-]
- ssb (soil367_02945): single-stranded DNA-binding protein [K03111]
- soil367_10790: DNA polymerase III subunit alpha [K02337; EC 2.7.7.7]
- soil367_00055: DNA polymerase III subunit beta [K02338; EC 2.7.7.7]
- soil367_10150: DNA polymerase III subunit gamma/tau [K02343; EC 2.7.7.7]
- holA (soil367_12020): DNA polymerase III subunit delta [K02340; EC 2.7.7.7]
- holB (soil367_09920): DNA polymerase III subunit delta' [K02341; EC 2.7.7.7]
- soil367_03260: DNA polymerase III subunit epsilon [K02342; EC 2.7.7.7]
- soil367_09715: DNA polymerase III subunit epsilon [K02342; EC 2.7.7.7]
- soil367_10860: 3'-5' exonuclease [K02342; EC 2.7.7.7]
- soil367_13080: 3'-5' exonuclease [K02342; EC 2.7.7.7]
- soil367_10565: DNA polymerase III subunit chi [K02339; EC 2.7.7.7]
- soil367_08255: NAD-dependent DNA ligase LigA [K01972; EC 6.5.1.2]

The pathway described above: Mismatch repair - Hydrocarboniclastica marina
KEGG pathway hmi03430
Class: Genetic Information Processing > Replication and repair
